AGORA2 Bacteroides xylanisolvens ERR2230096: Heme synthesis
Organism: Bacteroides xylanisolvens ERR2230096
7 reactions and 1 gene.

1. Ferrochelatase, Cytosol
   Fe2+ + Protoporphyrin => 2 proton + Protoheme  (cytosol)

2. glutamate-1-semialdehyde aminotransferase, EC 5.4.3.8
   L-Glutamate 1-semialdehyde <=> 5-Amino-4-oxopentanoate  (cytosol)

3. Porphobilinogen Synthase, EC 4.2.1.24
   2 5-Amino-4-oxopentanoate => 2 Water + proton + Porphobilinogen  (cytosol)

4. Hydroxymethylbilane Synthase, EC 2.5.1.61, 4.3.1.8
   Water + 4 Porphobilinogen => Hydroxymethylbilane + 4 Ammonium  (cytosol)

5. Uroporphyrinogen-Iii Synthase, EC 4.2.1.75
   Hydroxymethylbilane => Water + Uroporphyrinogen III  (cytosol)

6. Uroporphyrinogen Decarboxylase (Uroporphyrinogen Iii), EC 4.1.1.37
   4 proton + Uroporphyrinogen III => 4 Carbon dioxide + Coproporphyrinogen III  (cytosol)

7. Coproporphyrinogen Oxidase (O2 Required), EC 1.3.3.3
   Coproporphyrinogen III + 2 proton + O2 => 2 Carbon dioxide + 2 Water + Protoporphyrinogen IX  (cytosol)
   Genes: ERR2230096.contigs.RAST.CDS.5054